L-valine degradation I

Organism: Kalanchoe laxiflora
Source: KlaxifloraCyc enzyme list, placed on PMN pathways by enzyme name (computationally predicted pathway/genome database)

Identifier: VALDEG-PWY
Pathway class: L-valine Degradation
Linked pathways: 3-methyl-2-oxobutanoate -> phosphopantothenate biosynthesis I
Evidence in the reference record: computational

Summary (from the reference record of this pathway):
In plants the branched-chain amino acids, leucine, isoleucine and valine, can be broken down. The end products of the catabolic pathways, acetyl-CoA, propionyl-CoA and acetoacetate, enter the TCA cycle to generate energy. The branched-chain amino acids promote their own degradations, but only during seed germination, senescence, or under sugar starvation. It suggests the degradation pathways provide alternative carbon sources for the plant during severe conditions. In addition, the branched-chain amino acids and their derived alpha-keto acids are cytotoxic. Thus the degradation pathways may be an important detoxification mechanism to prevent their build-up. Degradation of the three branched-chain amino acids shares the same enzymes for the initial steps. All the Arabidopsis enzymes for leucine degradation have been detected in mitochondria[PMID 14764908], suggesting a mitochondrial location of the pathway. A few later step enzymes for isoleucine and valine degradation were not detected in this organelle. Rather, they were found in peroxisomes. It is possible that the degradation of isoleucine and valine spans mitochondria and peroxisomes in Arabidopsis[PMID 14764908]. In some other plants including mung bean and sunflower, isolated peroxisomes can convert labeled branched-chain amino acids to propionyl- and acetyl-CoAs. It indicates peroxisomes could be the sole location of branched-chain amino acid degradation pathways in certain species[PMID 16666252, 16667190].

Reaction steps:
1. L-valine + 2-oxoglutarate <=> L-glutamate + 3-methyl-2-oxobutanoate (EC 2.6.1.42; BRANCHED-CHAINAMINOTRANSFERVAL-RXN)
   no enzyme is linked to this step in the database
2. 3-methyl-2-oxobutanoate + coenzyme A + NAD+ => isobutanoyl-CoA + CO2 + NADH (EC 1.2.1.25; 1.2.1.25-RXN)
   no enzyme is linked to this step in the database
3. isobutanoyl-CoA + an oxidized electron-transfer flavoprotein + H+ => methylacrylyl-CoA + a reduced electron-transfer flavoprotein (EC 1.3.8.5; MEPROPCOA-FAD-RXN)
   no enzyme is linked to this step in the database
4. methylacrylyl-CoA + H2O => (S)-3-hydroxy-isobutanoyl-CoA (EC 4.2.1.17; METHYLACYLYLCOA-HYDROXY-RXN)
   no enzyme is linked to this step in the database
5. (S)-3-hydroxy-isobutanoyl-CoA + H2O => (S)-3-hydroxy-isobutanoate + H+ + coenzyme A (EC 3.1.2.4; 3-HYDROXYISOBUTYRYL-COA-HYDROLASE-RXN)
   enzyme: 3-hydroxyisobutyryl-CoA hydrolase, encoded by Kalax.0105s0066, Kalax.0997s0002, Kalax.0224s0013, Kalax.0005s0113, Kalax.0366s0025, Kalax.0468s0036, Kalax.0649s0004, Kalax.0782s0004, Kalax.0639s0013, Kalax.0008s0024, Kalax.0794s0013, Kalax.0021s0127, Kalax.0240s0012
6. (S)-3-hydroxy-isobutanoate + NAD+ => H+ + NADH + (S)-methylmalonate-semialdehyde (EC 1.1.1.31; 3-HYDROXYISOBUTYRATE-DEHYDROGENASE-RXN)
   enzyme: 3-hydroxyisobutyrate dehydrogenase, encoded by Kalax.0016s0246, Kalax.0114s0006
7. (S)-methylmalonate-semialdehyde + coenzyme A + NAD+ + H2O => propanoyl-CoA + hydrogen carbonate + NADH + H+ (EC 1.2.1.27; RXN-11213)
   enzyme: methylmalonate-semialdehyde dehydrogenase, encoded by Kalax.0097s0029
8. L-glutamate + (S)-methylmalonate-semialdehyde <=> 2-oxoglutarate + (S)-3-amino-2-methylpropanoate (EC 2.6.1.22; 2.6.1.22-RXN)
   no enzyme is linked to this step in the database
   follows step 6

Genes (16): Kalax.0105s0066, Kalax.0997s0002, Kalax.0224s0013, Kalax.0005s0113, Kalax.0366s0025, Kalax.0468s0036, Kalax.0649s0004, Kalax.0782s0004, Kalax.0639s0013, Kalax.0008s0024, Kalax.0794s0013, Kalax.0021s0127, Kalax.0240s0012, Kalax.0016s0246, Kalax.0114s0006, Kalax.0097s0029
